3,4-dihydroxybenzoate biosynthesis in Mesorhizobium waimense

Class: Aromatic compound metabolism. Proteins placed by automatic annotation (unreviewed entries).

Sub-pathway: 3,4-dihydroxybenzoate from 3-dehydroquinate
Step 2 of 2: 3-dehydroshikimate dehydratase (EC 4.2.1.118). Genes: D3227_09130 (A0A3A5KW14)
  3-dehydroshikimate = 3,4-dihydroxybenzoate + H2O [RHEA:24848]
